Arginine and proline metabolism in Paeniclostridium sordellii UMC178
Subsystem of AGORA2 Paeniclostridium sordellii UMC178, a genome-scale metabolic model of Paeniclostridium sordellii UMC178, version 2.01. It holds 16 reactions and 34 genes.
Reactions are grouped by the subsystem they have in other AGORA2 strains.

reaction | equation | compartment | EC | gene rule | PMID
5APTLPO: 5-Aminopentanoate:lipoate oxidoreductase (cyclizing) | 5-Aminopentanoate + Lipoate <=> dihydrolipoate + H+ + D-proline | cytoplasm | 1.4.1.12, 1.21.4.1 | Paeniclostridium_sordellii_UMC178__.RAST.CDS.2857 or Paeniclostridium_sordellii_UMC178__.RAST.CDS.2858 or Paeniclostridium_sordellii_UMC178__.RAST.CDS.2855 or Paeniclostridium_sordellii_UMC178__.RAST.CDS.2856 or Paeniclostridium_sordellii_UMC178__.RAST.CDS.2860 or Paeniclostridium_sordellii_UMC178__.RAST.CDS.2855 or Paeniclostridium_sordellii_UMC178__.RAST.CDS.2856 or Paeniclostridium_sordellii_UMC178__.RAST.CDS.2860 | -
PROLR: proline racemase | L-proline <=> D-proline | cytoplasm | 5.1.1.4 | Paeniclostridium_sordellii_UMC178__.RAST.CDS.2854 | -
5DOAN: 5-deoxyadenosine nuclosidase | 5-Deoxyadenosine + H2O => 5-deoxyribose + Adenine | cytoplasm | - | - | -
ADMDC: Adenosylmethionine Decarboxylase | S-Adenosyl-L-methionine + H+ => S-Adenosylmethioninamine + CO2 | cytoplasm | 4.1.1.50 | Paeniclostridium_sordellii_UMC178__.RAST.CDS.479 | -
ARGDA: Arginine deiminase | L-arginine + H2O => L-citrulline + Ammonium | cytoplasm | 3.5.3.6 | Paeniclostridium_sordellii_UMC178__.RAST.CDS.1363 or Paeniclostridium_sordellii_UMC178__.RAST.CDS.470 | -
ARGDC: arginine decarboxylase | L-arginine + H+ => agmatinium(2+) + CO2 | cytoplasm | 4.1.1.19 | Paeniclostridium_sordellii_UMC178__.RAST.CDS.478 | -
AGMT: agmatinase | agmatinium(2+) + H2O => Putrescine + Urea | cytoplasm | 3.5.3.11 | Paeniclostridium_sordellii_UMC178__.RAST.CDS.481 | -
UREA: urease | H2O + 2 H+ + Urea => CO2 + 2 Ammonium | cytoplasm | 3.5.1.5 | (Paeniclostridium_sordellii_UMC178__.RAST.CDS.1448 and Paeniclostridium_sordellii_UMC178__.RAST.CDS.1447 and Paeniclostridium_sordellii_UMC178__.RAST.CDS.1446) or (Paeniclostridium_sordellii_UMC178__.RAST.CDS.1451 and Paeniclostridium_sordellii_UMC178__.RAST.CDS.1450 and Paeniclostridium_sordellii_UMC178__.RAST.CDS.1452 and unknown gene) | -
CBMKr: Carbamate kinase | ATP + CO2 + Ammonium <=> ADP + Carbamoyl phosphate + 2 H+ | cytoplasm | 2.7.2.2 | Paeniclostridium_sordellii_UMC178__.RAST.CDS.1365 or Paeniclostridium_sordellii_UMC178__.RAST.CDS.472 | -
EHGLAT: L-Erythro-4-Hydroxyglutamate:2-Oxoglutarate Aminotransferase | 2-Oxoglutarate + erythro-4-hydroxy-L-glutamate(1-) => 4-hydroxy-2-oxoglutarate(2-) + L-glutamate | cytoplasm | 2.6.1.1 | Paeniclostridium_sordellii_UMC178__.RAST.CDS.1885 or Paeniclostridium_sordellii_UMC178__.RAST.CDS.2472 or Paeniclostridium_sordellii_UMC178__.RAST.CDS.2781 or Paeniclostridium_sordellii_UMC178__.RAST.CDS.414 or Paeniclostridium_sordellii_UMC178__.RAST.CDS.84 or Paeniclostridium_sordellii_UMC178__.RAST.CDS.2293 or Paeniclostridium_sordellii_UMC178__.RAST.CDS.167 or Paeniclostridium_sordellii_UMC178__.RAST.CDS.2625 or Paeniclostridium_sordellii_UMC178__.RAST.CDS.2015 | -
MTAN: methylthioadenosine nucleosidase | 5-Methylthioadenosine + H2O => 5-Methylthio-D-ribose + Adenine | cytoplasm | 3.2.2.16 | (Paeniclostridium_sordellii_UMC178__.RAST.CDS.542 or Paeniclostridium_sordellii_UMC178__.RAST.CDS.699 or Paeniclostridium_sordellii_UMC178__.RAST.CDS.2135 or Paeniclostridium_sordellii_UMC178__.RAST.CDS.821) and (Paeniclostridium_sordellii_UMC178__.RAST.CDS.821 or Paeniclostridium_sordellii_UMC178__.RAST.CDS.542 or Paeniclostridium_sordellii_UMC178__.RAST.CDS.699 or Paeniclostridium_sordellii_UMC178__.RAST.CDS.2135) | -
ORNCD: ornithine cyclodeaminase | Ornithine => Ammonium + L-proline | cytoplasm | 4.3.1.12 | Paeniclostridium_sordellii_UMC178__.RAST.CDS.3315 | -
P5CRyr: L-ProlineNADP+ 5-oxidoreductase | NADP+ + L-proline <=> 1-Pyrroline-5-carboxylate + 2 H+ + NADPH | cytoplasm | 1.5.1.2 | Paeniclostridium_sordellii_UMC178__.RAST.CDS.3233 | -
PRO1x: L-ProlineNAD+ 5-Oxidoreductase | NAD+ + L-proline => 1-Pyrroline-5-carboxylate + 2 H+ + NADH | cytoplasm | 1.5.1.2, 1.5.99.8 | Paeniclostridium_sordellii_UMC178__.RAST.CDS.3233 | -
PROD2: Proline Dehydrogenase | FAD + L-proline => 1-Pyrroline-5-carboxylate + FADH2 + H+ | cytoplasm | 1.5.-.-, 1.5.99.8 | - | -
PROD3: Proline dehydrogenase (trans-4-Hydroxy-L-proline) | trans-4-hydroxy-L-proline + FAD <=> L-1-Pyrroline-3-hydroxy-5-carboxylate + FADH2 + H+ | cytoplasm | 1.5.99.8 | - | -